# Chromatin organisation > post-translational histone modification > histone lysine methylation > COMPASS histone trimethylation complex > component WDR5

Organism: Actinidia chinensis
Source: MapMan bin assignment (PLAZA 5.0)

Genes assigned to this bin (3):
- Actinidia09125
- Actinidia36393
- Actinidia11939

Identifier: 12.3.3.1.3
Parent bin: Chromatin organisation > post-translational histone modification > histone lysine methylation > COMPASS histone trimethylation complex
